Organism: Medicago truncatula
Source: MapMan bin assignment (PLAZA 5.0)

Genes assigned to this bin (1):
- Medtr7g031450

MapMan bin: Vesicle trafficking > post-Golgi trafficking > clathrin coated vesicle (CCV) machinery > TPLATE cargo co-adaptor complex > component TPLATE
Identifier: 22.3.1.7.1
Parent bin: Vesicle trafficking > post-Golgi trafficking > clathrin coated vesicle (CCV) machinery > TPLATE cargo co-adaptor complex
